Organism: Kingella denitrificans ATCC 33394. Proteins placed by automatic annotation (unreviewed entries).

Sub-pathway: pyridoxal 5'-phosphate from pyridoxine 5'-phosphate
Step 1 of 1: pyridoxal 5'-phosphate synthase (EC 1.4.3.5). Genes: pdxH (HMPREF9098_1330, F0EZJ3)
  pyridoxine 5'-phosphate + O2 = pyridoxal 5'-phosphate + H2O2 [RHEA:15149]
  pyridoxamine 5'-phosphate + O2 + H2O = pyridoxal 5'-phosphate + H2O2 + NH4(+) [RHEA:15817]

Pathway: pyridoxal 5'-phosphate salvage (cofactor metabolism) in Kingella denitrificans ATCC 33394.
